Pathway: TGF-beta signaling pathway - Anastrepha obliqua (West Indian fruit fly)
KEGG pathway aoq04350
Organism: Anastrepha obliqua (West Indian fruit fly) (Eukaryotes > Animals > Insects > Diptera)
Projected from a reference pathway through KEGG orthologs, so not all of it need apply to this organism.
Only part of this genome's gene assignments is listed here.
Class: Environmental Information Processing > Signal transduction

## Interactions and regulation (reference wiring, genes placed by orthology)
  dpp activates tkv/sax.
  tkv/sax activates Mad by phosphorylation.
  tkv/sax binds wit.
  sog inhibits dpp/gbb.
  dpp/gbb activates wit.
  Mad activates Med.
  The complex of Med + Mad induces expression of emc.
  rl inhibits Mad and Smox.
  Smox activates Med.
  129249032 [TMEM53] inhibits Mad.
  MAN1 inhibits Mad and Smox.
  babo activates Smox by phosphorylation.
  Dad inhibits Smox and Mad.
  Dad binds Smurf.
  Smurf inhibits babo.
  Sara dissociates from Smox.
  The complex of Med + Smox activates the complex of Dp + E2f2 + 129237477 [RBL1].
  The complex of Dp + E2f2 + 129237477 [RBL1] represses expression of Myc.
  The complex of Cul1 + 129239593 [RBX1] inhibits Smox.
  The complex of HDAC1 + Sin3A inhibits Med.
  129243685 [TGIF1] inhibits Smox.
  sax activates Smox by phosphorylation.
  Rho1 activates 129239599 [ROCK1].
  mts/Pp2A-29B activates S6k by dephosphorylation.

## Genes
  Cul1 (129244646): cullin 1 [K03347]
  Pp2A-29B (129247545): serine/threonine-protein phosphatase 2A regulatory subunit A [K03456]
  129239593: RING-box protein 1-like [K03868; EC 2.3.2.32]
  rl (129249473): mitogen-activated protein kinase 1/3 [K04371; EC 2.7.11.24]
  Myc (129238818): Myc proto-oncogene protein [K04377]
  mts (129249340): serine/threonine-protein phosphatase 2A catalytic subunit [K04382; EC 3.1.3.16]
  nej (129238634): histone acetyltransferase p300 isoform X1 [K04498; EC 2.3.1.48]
  Med (129244262): mothers against decapentaplegic homolog 4 [K04501]
  Rho1 (129245092): Ras homolog gene family, member A [K04513]
  129239599: Rho-associated protein kinase 1 [K04514; EC 2.7.11.39]
  sog (129236929): chordin [K04657]
  dpp (129247309): bone morphogenetic protein 4 [K04662]
  wit (129240387): bone morphogenetic protein receptor type-2 [K04671; EC 2.7.11.30]
  babo (129245518): TGF-beta receptor type-1 [K04674; EC 2.7.11.30]
  sax (129243970): activin receptor type-1 [K04675; EC 2.7.11.30]
  Mad (129249307): mothers against decapentaplegic homolog 1 [K04676]
  Dad (129249334): mothers against decapentaplegic homolog 6 [K04677]
  Smurf (129245097): E3 ubiquitin-protein ligase Smurf1 [K04678; EC 2.3.2.26]
  Sara (129245943): MAD, mothers against decapentaplegic interacting protein [K04679]
  129237477: retinoblastoma-like protein 1 [K04681]
  E2f2 (129249315): transcription factor E2F4/5 [K04682]
  Dp (129243909): transcription factor Dp-1 [K04683]
  S6k (129243133): ribosomal protein S6 kinase beta [K04688; EC 2.7.11.1]
  HDAC1 (129241557): histone deacetylase HDAC1 [K06067; EC 3.5.1.98]
  Sin3A (129246187): paired amphipathic helix protein Sin3a [K11644]
  tkv (129247551): bone morphogenetic protein receptor type-1B [K13578; EC 2.7.11.30]
  put (129236215): activin receptor type-2B [K13596; EC 2.7.11.30]
  gbb (129237627): bone morphogenetic protein 7 [K16621]
  emc (129241768): DNA-binding protein inhibitor ID, other [K17696]
  129243685: homeobox protein TGIF1 [K19383]
  MAN1 (129245530): inner nuclear membrane protein Man1 [K19410]
  loh (129246887): thrombospondin type-1 domain-containing protein 4 isoform X1 [K23377]
  Smox (129238930): mothers against decapentaplegic homolog 3 [K23605]
  129249032: transmembrane protein 53 [K28359]
